MapMan bin: Cell wall organisation > hemicellulose > heteromannan > biosynthesis > mannan synthase activities > mannan synthase (CSLA)
Species: Manihot esculenta
Database: MapMan bin assignment (MapMan store resource 540)
Identifier: 21.2.3.1.1.1
Parent bin: Cell wall organisation > hemicellulose > heteromannan > biosynthesis > mannan synthase activities

Genes assigned to this bin (5):
LOC110613319, LOC110620183, LOC110624591, LOC110626608, manes.09g059800
